Transport reactions in the metabolic network misc_iNJ661m of Mycobacterium tuberculosis (strain ATCC 25618 / H37Rv)

- Glycoaldehydye reversible transport (GCALDt): glycolaldehyde [extracellular region] <=> glycolaldehyde [cytoplasm]
- Glycine betaine transport via ABC system (GLYBabc): ATP [cytoplasm] + glycine betaine [extracellular region] + H2O [cytoplasm] => ADP [cytoplasm] + H(+) [cytoplasm] + glycine betaine [cytoplasm] + phosphate [cytoplasm]. Genes: proZ and proW and proV and proX
- Glycerol transport via channel (GLYCt): glycerol [extracellular region] <=> glycerol [cytoplasm]
- Glycine reversible transport via proton symport (GLYt2r): H(+) (translocated) [extracellular region] + glycine [extracellular region] <=> H(+) (translocated) [cytoplasm] + glycine [cytoplasm]. Genes: cycA
- Glutathione transport (GTHRDt2): glutathione [extracellular region] => glutathione [cytoplasm]
- H2CO3TP (H2CO3TP): hydrogencarbonate [extracellular region] <=> hydrogencarbonate [cytoplasm]
- H2s transport (diffusion) (H2St1): hydrogen sulfide [cytoplasm] => hydrogen sulfide [extracellular region]
- Hydrogen transport (H2td): H2 [extracellular region] <=> H2 [cytoplasm]
- Hexadecanoate transport via proton symport (HDCAt2): H(+) (translocated) [extracellular region] + hexadecanoate [extracellular region] => H(+) (translocated) [cytoplasm] + hexadecanoate [cytoplasm]
- Potassium ABC transporter (Kabc): ATP [cytoplasm] + K(+) [extracellular region] + H2O [cytoplasm] => ADP [cytoplasm] + H(+) [cytoplasm] + K(+) [cytoplasm] + phosphate [cytoplasm]. Genes: kdpA and kdpB and kdpC. EC 7.2.2.6
- Indoleacetaldehyde transport extracellular (ID3ACALDt): indole-3-acetaldehyde [extracellular region] <=> indole-3-acetaldehyde [cytoplasm]
- Potassium transport out via proton antiport (Kt3r): H(+) (translocated) [extracellular region] + K(+) [cytoplasm] <=> H(+) (translocated) [cytoplasm] + K(+) [extracellular region]. Genes: Rv3236c
- Methanol diffusion (MEOHt2): methanol [extracellular region] <=> methanol [cytoplasm]
- Magnesium transport in/out via permease (no H+) (MGt5): Mg(2+) [extracellular region] <=> Mg(2+) [cytoplasm]. Genes: corA
- Sodium proton antiporter HNA is 11 (NAt3_1): H(+) (translocated) [extracellular region] + Na(+) [cytoplasm] <=> H(+) (translocated) [cytoplasm] + Na(+) [extracellular region]. Genes: MTCY339.23c
- Nitrite transport, extracellular (NARK): nitrite [extracellular region] <=> nitrite [cytoplasm]. Genes: narU or (narK2 and narK1) or narK3
- Ammonia reversible transport (NH4t): NH4(+) [extracellular region] <=> NH4(+) [cytoplasm]. Genes: amt
- Nitrate transport in via nitrite antiport (NO3t7): nitrite [cytoplasm] + nitrate [extracellular region] => nitrite [extracellular region] + nitrate [cytoplasm]. Genes: narK2
- O2 transport diffusion (O2t): O2 [extracellular region] <=> O2 [cytoplasm]
- Octadecanoate transport via proton symport (OCDCAt2): H(+) (translocated) [extracellular region] + octadecanoate [extracellular region] => H(+) (translocated) [cytoplasm] + octadecanoate [cytoplasm]
- (OCDCEAt2): H(+) (translocated) [extracellular region] + (9Z)-octadecenoate [extracellular region] => H(+) (translocated) [cytoplasm] + (9Z)-octadecenoate [cytoplasm]
- Ornithine transport via diffusion (ORNt): L-ornithine [extracellular region] <=> L-ornithine [cytoplasm]. Genes: rocE
- Pdima translocase (PDIMAT): Phthiocerol dimycocerosate A (Mtb) [cytoplasm] => Phthiocerol dimycocerosate A (Mtb) [extracellular region]. Genes: lppX
- PHDCAt (PHDCAt): Phenol palmitic acid [extracellular region] <=> Phenol palmitic acid [cytoplasm]
- Phosphate transport via ABC system (PIabc): ATP [cytoplasm] + phosphate [extracellular region] + H2O [cytoplasm] => ADP [cytoplasm] + H(+) [cytoplasm] + 2 phosphate [cytoplasm]. Genes: phoT or pstA2. EC 7.3.2.1
- Propionate transport, diffusion (PPAtr): propanoate [extracellular region] <=> propanoate [cytoplasm]
- Ppdima translocase (PPDIMAT): Phenol phthiocerol dimycocerosate (Mtb) [cytoplasm] => Phenol phthiocerol dimycocerosate (Mtb) [extracellular region]. Genes: lppX
- PYRt2r (PYRt2r): H(+) (translocated) [extracellular region] + pyruvate [extracellular region] <=> H(+) (translocated) [cytoplasm] + pyruvate [cytoplasm]. Genes: nanT
- SKMt2 (SKMt2): H(+) (translocated) [extracellular region] + shikimate [extracellular region] <=> H(+) (translocated) [cytoplasm] + shikimate [cytoplasm]. Genes: Rv1200
- Succinate transport via proton symport (SUCCt2r): H(+) (translocated) [extracellular region] + succinate [extracellular region] <=> H(+) (translocated) [cytoplasm] + succinate [cytoplasm]. Genes: dctA
- Sulfate transport via ABC system (SULabc): ATP [cytoplasm] + sulfate [extracellular region] + H2O [cytoplasm] => ADP [cytoplasm] + H(+) [cytoplasm] + sulfate [cytoplasm] + phosphate [cytoplasm]. Genes: (cysA1 and subI and cysT and cysW) or Rv1739c. EC 7.3.2.3
- Thiosulfate transport via ABC system (TSULabc): thiosulfate [extracellular region] + ATP [cytoplasm] + H2O [cytoplasm] => thiosulfate [cytoplasm] + ADP [cytoplasm] + H(+) [cytoplasm] + phosphate [cytoplasm]. Genes: (cysA1 and subI and cysT and cysW) or Rv1739c. EC 7.3.2.3
- Tetradecanoate transport via proton symport (TTDCAt2): H(+) (translocated) [extracellular region] + tetradecanoate [extracellular region] => H(+) (translocated) [cytoplasm] + tetradecanoate [cytoplasm]
- (DCAt2): H(+) (translocated) [extracellular region] + decanoate [extracellular region] => H(+) (translocated) [cytoplasm] + decanoate [cytoplasm]
- CYO1a (CYO1a): 2 H(+) (translocated) [cytoplasm] + 2 Ferricytochrome c [cytoplasm] + Ubiquinol [cytoplasm] => 2 H(+) (translocated) [extracellular region] + 2 Ferrocytochrome [cytoplasm] + Ubiquinone [cytoplasm]. Genes: qcrA and qcrB and qcrC
- D galactose transport in via proton symport (GALt2): H(+) (translocated) [extracellular region] + alpha-D-galactose [extracellular region] => H(+) (translocated) [cytoplasm] + alpha-D-galactose [cytoplasm]. Genes: sugI
- MALTHPabc (MALTHPabc): alpha-maltoheptaose [extracellular region] + ATP [cytoplasm] + H2O [cytoplasm] => alpha-maltoheptaose [cytoplasm] + ADP [cytoplasm] + H(+) [cytoplasm] + phosphate [cytoplasm]. Genes: sugA and sugB and sugC. EC 3.6.3.18
- Nitrate reductase (Ubiquinol-8) (NO3R1): 2 H(+) (translocated) [cytoplasm] + ubiquinol-8 [cytoplasm] + nitrate [cytoplasm] => 2 H(+) (translocated) [extracellular region] + nitrite [cytoplasm] + ubiquinone-8 [cytoplasm] + H2O [cytoplasm]. Genes: narG and narH and narJ and narI
- Nitrate reductase (Menaquinol-8) (NO3R2): 2 H(+) (translocated) [cytoplasm] + Menaquinol 8 [cytoplasm] + nitrate [cytoplasm] => 2 H(+) (translocated) [extracellular region] + nitrite [cytoplasm] + MK-8 [cytoplasm] + H2O [cytoplasm]. Genes: narG and narH and narJ and narI
- PACt2r (PACt2r): H(+) (translocated) [extracellular region] + 2-phenylacetate [extracellular region] <=> H(+) (translocated) [cytoplasm] + 2-phenylacetate [cytoplasm]
- Inorganic phosphate exchange, diffusion (PIt): phosphate [extracellular region] <=> phosphate [cytoplasm]. Genes: pitA and MTCY339.29c
- ATP synthase (four protons for one ATP) (ATPS4r): 4 H(+) (translocated) [extracellular region] + ADP [cytoplasm] + H(+) [cytoplasm] + phosphate [cytoplasm] <=> 4 H(+) (translocated) [cytoplasm] + ATP [cytoplasm] + H2O [cytoplasm]. Genes: atpB and atpA and atpD and atpC and atpH and atpF and atpG and atpE. EC 7.1.2.2
- CO transporter via diffusion (COt): CO [extracellular region] <=> CO [cytoplasm]
- Lactose transport via ABC system (import) (LCTSabc): lactose [extracellular region] + ATP [cytoplasm] + H2O [cytoplasm] => lactose [cytoplasm] + ADP [cytoplasm] + H(+) [cytoplasm] + phosphate [cytoplasm]. Genes: uspB and uspC and uspA
- Trehalose transport via ABC system (TREabc): alpha,alpha-trehalose [extracellular region] + ATP [cytoplasm] + H2O [cytoplasm] => ADP [cytoplasm] + alpha,alpha-trehalose [cytoplasm] + H(+) [cytoplasm] + phosphate [cytoplasm]. Genes: sugA and sugB and sugC. EC 3.6.3.18, 7.5.2
- NO transport (diffusion) (NOt): nitric oxide [extracellular region] <=> nitric oxide [cytoplasm]
- Sn-Glycerol 3-phosphate transport via ABC system (GLYC3Pabc): ATP [cytoplasm] + sn-glycerol 3-phosphate [extracellular region] + H2O [cytoplasm] => ADP [cytoplasm] + sn-glycerol 3-phosphate [cytoplasm] + H(+) [cytoplasm] + phosphate [cytoplasm]. Genes: ugpC and ugpA and ugpE and ugpB. EC 3.6.3.20, 7.6.2.j
- NAKtr (NAKtr): Na(+) [extracellular region] + K(+) [cytoplasm] <=> Na(+) [cytoplasm] + K(+) [extracellular region]. Genes: Rv3236c
- Maltose transport via ABC system (MALTabc): D-maltose [extracellular region] + ATP [cytoplasm] + H2O [cytoplasm] => ADP [cytoplasm] + D-maltose [cytoplasm] + H(+) [cytoplasm] + phosphate [cytoplasm]. Genes: sugA and sugB and sugC. EC 3.6.3.18, 3.6.3.19
- CYTDt2r (CYTDt2r): H(+) (translocated) [extracellular region] + cytidine [extracellular region] <=> H(+) (translocated) [cytoplasm] + cytidine [cytoplasm]
- CYTBD2 (CYTBD2): 4 H(+) (translocated) [cytoplasm] + 2 Menaquinol 8 [cytoplasm] + O2 [cytoplasm] => 4 H(+) (translocated) [extracellular region] + 2 MK-8 [cytoplasm] + 2 H2O [cytoplasm]. Genes: cydA and cydC and cydD and cydB
- MNXR68734 (4HBAt): 4-hydroxybenzyl alcohol [extracellular region] <=> 4-hydroxybenzyl alcohol [cytoplasm]
- ACYSBMNt (ACYSBMNt): Acetyl-cystine-bimane [extracellular region] <=> Acetyl-cystine-bimane [cytoplasm]
- H+-exporting ATPase (ATPS1): 2 H(+) (translocated) [cytoplasm] + ATP [cytoplasm] + H2O [cytoplasm] => 2 H(+) (translocated) [extracellular region] + ADP [cytoplasm] + H(+) [cytoplasm] + phosphate [cytoplasm]. Genes: atpB and atpA and atpD and atpC and atpH and atpF and atpG and atpE. EC 7.1.2.1
- Beta Alanine transport in via proton symport (BALAt2r): H(+) (translocated) [extracellular region] + beta-alanine [extracellular region] <=> H(+) (translocated) [cytoplasm] + beta-alanine [cytoplasm]. Genes: gabP
- BMNt (BMNt): methylbimane [extracellular region] <=> methylbimane [cytoplasm]
- Calcium transport inout via proton antiporter (CAt4): H(+) (translocated) [extracellular region] + Ca(2+) [cytoplasm] <=> H(+) (translocated) [cytoplasm] + Ca(2+) [extracellular region]. Genes: chaA
- CAATPS (CAATPS): 2 Ca(2+) [cytoplasm] + ATP [cytoplasm] + H2O [cytoplasm] => ADP [cytoplasm] + 2 Ca(2+) [extracellular region] + H(+) [cytoplasm] + phosphate [cytoplasm]. Genes: ctpI
- Choline transport via ABC system (CHLabc): ATP [cytoplasm] + choline [extracellular region] + H2O [cytoplasm] => ADP [cytoplasm] + H(+) [cytoplasm] + choline [cytoplasm] + phosphate [cytoplasm]. Genes: proZ and proW and proV and proX
- Citrate transport via ABC system (CITabc): citrate [extracellular region] + ATP [cytoplasm] + H2O [cytoplasm] => citrate [cytoplasm] + ADP [cytoplasm] + H(+) [cytoplasm] + phosphate [cytoplasm]
- Major Facilitator(MFS) (Clt): chloride [extracellular region] <=> chloride [cytoplasm]. Genes: Rv0143c
- CMCBTFL (CMCBTFL): Fe(3+) [extracellular region] + Carboxymycobactin T (R=8 carbon, final carbon is carboxyl group) [cytoplasm] => Iron(III) chelated carboxymycobactin T (R=8 carbon, final carbon is carboxyl group) [cytoplasm]
- CO2 transporter via diffusion (CO2t): CO2 [extracellular region] <=> CO2 [cytoplasm]
- COAt (COAt): CoA [extracellular region] <=> CoA [cytoplasm]
- Cobalt (Co+2) transport via diffusion (extracellular to cytoplasm) (COBALTt5): Co(2+) [extracellular region] <=> Co(2+) [cytoplasm]. Genes: corA
- L-carnitine transport via ABC system (CRNabc): (R)-carnitine [extracellular region] + ATP [cytoplasm] + H2O [cytoplasm] => (R)-carnitine [cytoplasm] + ADP [cytoplasm] + H(+) [cytoplasm] + phosphate [cytoplasm]. Genes: proZ and proW and proV and proX
- Copper export via ATPase (Cut1): ATP [cytoplasm] + Cu(2+) [cytoplasm] + H2O [cytoplasm] => ADP [cytoplasm] + H(+) [cytoplasm] + Cu(2+) [extracellular region] + phosphate [cytoplasm]. Genes: ctpB. EC 7.2.2.9
- Copper transport via ABC system (Cuabc): ATP [cytoplasm] + Cu(2+) [extracellular region] + H2O [cytoplasm] => ADP [cytoplasm] + H(+) [cytoplasm] + Cu(2+) [cytoplasm] + phosphate [cytoplasm]. Genes: ctpB. EC 3.6.3.4
- Cytochrome oxidase bd (ubiquinol-8: 2 protons) (CYTBD): 4 H(+) (translocated) [cytoplasm] + 2 ubiquinol-8 [cytoplasm] + O2 [cytoplasm] => 4 H(+) (translocated) [extracellular region] + 2 ubiquinone-8 [cytoplasm] + 2 H2O [cytoplasm]. Genes: cydA and cydC and cydD and cydB. EC 1.10.3.-
- (DDCAt2): H(+) (translocated) [extracellular region] + dodecanoate [extracellular region] => H(+) (translocated) [cytoplasm] + dodecanoate [cytoplasm]
- Ethanolamine transport via diffusion extracellular (ETHAt): ethanolamine [extracellular region] <=> ethanolamine [cytoplasm]
- H2O transport via diffusion (H2Ot): H2O [extracellular region] <=> H2O [cytoplasm]
- Iron (II) transport via ABC system (FE2abc): ATP [cytoplasm] + Fe(2+) [extracellular region] + H2O [cytoplasm] => ADP [cytoplasm] + Fe(2+) [cytoplasm] + H(+) [cytoplasm] + phosphate [cytoplasm]. Genes: irtA and irtB
- Iron (III) transport via ABC system (FE3abc): ATP [cytoplasm] + Fe(3+) [extracellular region] + H2O [cytoplasm] => ADP [cytoplasm] + Fe(3+) [cytoplasm] + H(+) [cytoplasm] + phosphate [cytoplasm]. Genes: irtA and irtB. EC 7.2.2.7
- Fumarate reversible transport via symport (FUMt2r): H(+) (translocated) [extracellular region] + fumarate [extracellular region] <=> H(+) (translocated) [cytoplasm] + fumarate [cytoplasm]. Genes: dctA
- (PROt2r): H(+) (translocated) [extracellular region] + L-Proline [extracellular region] <=> H(+) (translocated) [cytoplasm] + L-Proline [cytoplasm]
- (ARBabc): ATP [cytoplasm] + L-Arabinose [extracellular region] + H2O [cytoplasm] => ADP [cytoplasm] + H(+) [cytoplasm] + phosphate [cytoplasm] + L-Arabinose [cytoplasm]
- (OCTAt2): H(+) (translocated) [extracellular region] + octanoate [extracellular region] => H(+) (translocated) [cytoplasm] + octanoate [cytoplasm]
- (TYRt2r): H(+) (translocated) [extracellular region] + L-Tyrosine [extracellular region] <=> H(+) (translocated) [cytoplasm] + L-Tyrosine [cytoplasm]
- (L_LACt2r): H(+) (translocated) [extracellular region] + L-Lactate [extracellular region] <=> H(+) (translocated) [cytoplasm] + L-Lactate [cytoplasm]. Genes: nanT
- (THRt2r): H(+) (translocated) [extracellular region] + L-Threonine [extracellular region] <=> H(+) (translocated) [cytoplasm] + L-Threonine [cytoplasm]. Genes: Rv3737
- (PHEt2r): H(+) (translocated) [extracellular region] + L-Phenylalanine [extracellular region] <=> H(+) (translocated) [cytoplasm] + L-Phenylalanine [cytoplasm]
- (LYSt5r): L-Lysine [extracellular region] <=> L-Lysine [cytoplasm]. Genes: rocE
- (METabc): ATP [cytoplasm] + L-Methionine [extracellular region] + H2O [cytoplasm] => ADP [cytoplasm] + H(+) [cytoplasm] + phosphate [cytoplasm] + L-Methionine [cytoplasm]
- (TRPt2r): H(+) (translocated) [extracellular region] + L-Tryptophan [extracellular region] <=> H(+) (translocated) [cytoplasm] + L-Tryptophan [cytoplasm]
- (GLUt2r): H(+) (translocated) [extracellular region] + L-Glutamate [extracellular region] <=> H(+) (translocated) [cytoplasm] + L-Glutamate [cytoplasm]
- (HDCEAt2): H(+) (translocated) [extracellular region] + (9Z)-hexadecenoate [extracellular region] => H(+) (translocated) [cytoplasm] + (9Z)-hexadecenoate [cytoplasm]
- (VALt2r): H(+) (translocated) [extracellular region] + L-Valine [extracellular region] <=> H(+) (translocated) [cytoplasm] + L-Valine [cytoplasm]
- (ASPt2r): H(+) (translocated) [extracellular region] + L-Aspartate [extracellular region] <=> H(+) (translocated) [cytoplasm] + L-Aspartate [cytoplasm]
- (RIBabc): ATP [cytoplasm] + D-Ribose [extracellular region] + H2O [cytoplasm] => ADP [cytoplasm] + H(+) [cytoplasm] + phosphate [cytoplasm] + D-Ribose [cytoplasm]. Genes: sugA and sugB and sugC
- (HISt2r): H(+) (translocated) [extracellular region] + L-Histidine [extracellular region] <=> H(+) (translocated) [cytoplasm] + L-Histidine [cytoplasm]
- (HEXCt2): H(+) (translocated) [extracellular region] + hexacosanoate [extracellular region] => H(+) (translocated) [cytoplasm] + hexacosanoate [cytoplasm]
- (MALt2r): H(+) (translocated) [extracellular region] + L-Malate [extracellular region] <=> H(+) (translocated) [cytoplasm] + L-Malate [cytoplasm]. Genes: dctA
- (DSERt2r): H(+) (translocated) [extracellular region] + D-Serine [extracellular region] <=> H(+) (translocated) [cytoplasm] + D-Serine [cytoplasm]. Genes: cycA
- (ASNt2r): H(+) (translocated) [extracellular region] + L-Asparagine [extracellular region] <=> H(+) (translocated) [cytoplasm] + L-Asparagine [cytoplasm]. Genes: ansP1 or ansP2
- (SERt2r): H(+) (translocated) [extracellular region] + L-Serine [extracellular region] <=> H(+) (translocated) [cytoplasm] + L-Serine [cytoplasm]. Genes: cycA
- (XYLabc): ATP [cytoplasm] + D-Xylose [extracellular region] + H2O [cytoplasm] => ADP [cytoplasm] + H(+) [cytoplasm] + phosphate [cytoplasm] + D-Xylose [cytoplasm]. Genes: sugA and sugB and sugC
- (TTCt2): H(+) (translocated) [extracellular region] + Tetracosanoate n C240 [extracellular region] => H(+) (translocated) [cytoplasm] + Tetracosanoate n C240 [cytoplasm]
- (DALAt2r): H(+) (translocated) [extracellular region] + D-Alanine [extracellular region] <=> H(+) (translocated) [cytoplasm] + D-Alanine [cytoplasm]. Genes: cycA
- (ALAt2r): H(+) (translocated) [extracellular region] + L-Alanine [extracellular region] <=> H(+) (translocated) [cytoplasm] + L-Alanine [cytoplasm]
- (ARBt2r): H(+) (translocated) [extracellular region] + L-Arabinose [extracellular region] <=> H(+) (translocated) [cytoplasm] + L-Arabinose [cytoplasm]
- (ARB_Dabc): ATP [cytoplasm] + D-Arabinose [extracellular region] + H2O [cytoplasm] => ADP [cytoplasm] + H(+) [cytoplasm] + phosphate [cytoplasm] + D-Arabinose [cytoplasm]
- (ILEt2r): H(+) (translocated) [extracellular region] + L-Isoleucine [extracellular region] <=> H(+) (translocated) [cytoplasm] + L-Isoleucine [cytoplasm]
- (PROabc): ATP [cytoplasm] + L-Proline [extracellular region] + H2O [cytoplasm] => ADP [cytoplasm] + H(+) [cytoplasm] + phosphate [cytoplasm] + L-Proline [cytoplasm]. Genes: proZ and proW and proV and proX
- (ARGt5r): L-Arginine [extracellular region] <=> L-Arginine [cytoplasm]. Genes: rocE
- (L_LACt3): H(+) (translocated) [extracellular region] + L-Lactate [cytoplasm] => H(+) (translocated) [cytoplasm] + L-Lactate [extracellular region]. Genes: Rv0191
- (TARTRt7): succinate [extracellular region] + L-tartrate [cytoplasm] <=> succinate [cytoplasm] + L-tartrate [extracellular region]. Genes: Rv1672c
- (ARACHt2): H(+) (translocated) [extracellular region] + eicosanoate [extracellular region] => H(+) (translocated) [cytoplasm] + eicosanoate [cytoplasm]
- (LEUt2r): H(+) (translocated) [extracellular region] + L-Leucine [extracellular region] <=> H(+) (translocated) [cytoplasm] + L-Leucine [cytoplasm]
- (GLCabc): ATP [cytoplasm] + D-Glucose [extracellular region] + H2O [cytoplasm] => ADP [cytoplasm] + H(+) [cytoplasm] + phosphate [cytoplasm] + D-Glucose [cytoplasm]. Genes: sugA and sugB and sugC
